UMP biosynthesis via salvage pathway in Hansenula anomala

Class: Pyrimidine metabolism. Proteins placed by automatic annotation (unreviewed entries).

Sub-pathway: UMP from uridine
Step 1 of 1: uridine/cytidine kinase (EC 2.7.1.48). Genes: WICANDRAFT_36324 (A0A1E3NVJ5)
  uridine + ATP = UMP + ADP + H(+) [RHEA:16825]
  cytidine + ATP = CMP + ADP + H(+) [RHEA:24674]
